Biotin biosynthesis in Streptomyces laurentii

Class: Cofactor biosynthesis. Proteins placed by automatic annotation (unreviewed entries).

Sub-pathway: 7,8-diaminononanoate from 8-amino-7-oxononanoate (SAM route)
Step 1 of 1: adenosylmethionine--8-amino-7-oxononanoate transaminase (EC 2.6.1.62). Genes: bioA (SLA_0747, A0A160NVM2)
  (8S)-8-amino-7-oxononanoate + S-adenosyl-L-methionine = S-adenosyl-4-methylsulfanyl-2-oxobutanoate + (7R,8S)-7,8-diammoniononanoate [RHEA:16861]

Sub-pathway: biotin from 7,8-diaminononanoate
Step 1 of 2: dethiobiotin synthase (EC 6.3.3.3). Genes: bioD (SLA_0748, A0A161JVH6)
  (7R,8S)-7,8-diammoniononanoate + CO2 + ATP = (4R,5S)-dethiobiotin + ADP + phosphate + 3 H(+) [RHEA:15805]
Step 2 of 2: biotin synthase (EC 2.8.1.6). Genes: bioB (SLA_0746, A0A160NVP7)
  (4R,5S)-dethiobiotin + (sulfur carrier)-SH + 2 reduced [2Fe-2S]-[ferredoxin] + 2 S-adenosyl-L-methionine = (sulfur carrier)-H + biotin + 2 5'-deoxyadenosine + 2 L-methionine + 2 oxidized [2Fe-2S]-[ferredoxin] [RHEA:22060]
